A KEGG organism pathway
Organism: Kaistella sp. 97-N-M2 (Prokaryotes > Bacteria > Bacteroidota > Kaistella)
Derived from the reference map by orthology, which does not show that the pathway is active here.
Only part of this genome's gene assignments is listed here.

Interactions and regulation (reference wiring, genes placed by orthology)
  L0B70_12760 [acrA] binds L0B70_12765 [acrB].
  lpxA activates KDO2-lipid A.

Genes
  lpxA (L0B70_08120): UDP-N-acetylglucosamine acyltransferase [K00677; EC 2.3.1.129]
  L0B70_12760: efflux RND transporter periplasmic adaptor subunit [K03585]
  L0B70_12765: efflux RND transporter permease subunit [K18138]

Name of this pathway: Cationic antimicrobial peptide (CAMP) resistance - Kaistella sp. 97-N-M2
KEGG pathway kaq01503
Class: Human Diseases > Drug resistance: antimicrobial
